Organism: Larkinella terrae. Proteins placed by automatic annotation (unreviewed entries).

Sub-pathway: D-ribose 5-phosphate from beta-D-ribopyranose
Step 2 of 2: ribokinase (EC 2.7.1.15). Genes: rbsK (GJJ30_01565, A0A7K0EE33)
  D-ribose + ATP = D-ribose 5-phosphate + ADP + H(+) [RHEA:13697]

Pathway: D-ribose degradation (carbohydrate metabolism) in Larkinella terrae.
